Photosynthesis > photophosphorylation > photosystem II > repair and reassembly cycle > photoprotective factor (MPH1)
Helianthus annuus, MapMan bin assignment (PLAZA 5.0)

Identifier: 1.1.1.4.5
Parent bin: Photosynthesis > photophosphorylation > photosystem II > repair and reassembly cycle

Genes assigned to this bin (1):
- HanXRQChr11g0341301
